Organism: Saccharum spontaneum
Source: MapMan bin assignment (PLAZA 5.0)

Genes assigned to this bin (3):
- Sspon.08G0018930-1B
- Sspon.08G0018930-1P
- Sspon.08G0018930-2C

MapMan bin: Protein homeostasis > ubiquitin-proteasome system > ubiquitin-fold protein conjugation > Cullin-based ubiquitylation complexes > SKP1-CUL1-FBX (SCF) E3 ubiquitin ligase complexes > F-BOX substrate adaptor activities > substrate adaptor (UFO)
Identifier: 19.2.2.8.1.4.1
Parent bin: Protein homeostasis > ubiquitin-proteasome system > ubiquitin-fold protein conjugation > Cullin-based ubiquitylation complexes > SKP1-CUL1-FBX (SCF) E3 ubiquitin ligase complexes > F-BOX substrate adaptor activities
